Organism: Haloferax litoreum. Proteins placed by automatic annotation (unreviewed entries).

Sub-pathway: dUMP from dCTP (dUTP route)
Step 1 of 2: dCTP deaminase (EC 3.5.4.13). Genes: dcd (GJR96_02025, A0A6A8GCZ0)
  dCTP + H2O + H(+) = dUTP + NH4(+) [RHEA:22680]

Pathway: dUMP biosynthesis (pyrimidine metabolism) in Haloferax litoreum.
